Prephenate biosynthesis in Cristinia sonorae

Class: Metabolic intermediate biosynthesis. Proteins placed by automatic annotation (unreviewed entries).

Sub-pathway: prephenate from chorismate
Step 1 of 1: chorismate mutase (EC 5.4.99.5). Genes: BXZ70DRAFT_671949 (A0A8K0UUV5), BXZ70DRAFT_614997 (A0A8K0UX14)
  chorismate = prephenate [RHEA:13897]
